# Methane metabolism - Chryseobacterium gotjawalense
KEGG pathway chrc00680
Organism: Chryseobacterium gotjawalense (Prokaryotes > Bacteria > Bacteroidota > Chryseobacterium)
Genes are placed on KEGG's reference pathway by orthology. The organism may not use every step.
Class: Metabolism > Energy metabolism

Methane is metabolized principally by methanotrophs and methanogens in the global carbon cycle. Methanotrophs consume methane as the only source of carbon, while methanogens produce methane as a metabolic byproduct. Methylotrophs, which are microorganisms that can obtain energy for growth by oxidizing one-carbon compounds, such as methanol and methane, are situated between methanotrophs and methanogens. Methanogens can obtain energy for growth by converting a limited number of substrates to methane under anaerobic conditions. Three types of methanogenic pathways are known: CO2 to methane, methanol to methane, and acetate to methane. Methanogens use 2-mercaptoethanesulfonate (CoM; coenzyme M) as the terminal methyl carrier in methanogenesis and have four enzymes for CoM biosynthesis. Coenzyme B-Coenzyme M heterodisulfide reductase (Hdr), requiring for the final reaction steps of methanogenic pathway, is divided into two types: cytoplasmic HdrABC in most methanogens and membrane-bound HdrED in Methanosarcina species. In methanotrophs and methyltrophs methane is oxidized to form formaldehyde, which is at the diverging point for further oxidation to CO2 for energy source and assimilation for biosynthesis. There are three pathways that convert formaldehyde to C2 or C3 compounds: serine pathway, ribulose monophosphate pathway, and xylulose monophosphate pathway. The first two pathways are found in prokaryotes and the third is found in yeast. As a special case of methylotrophs, various amines can be used as carbon sources in trimethylamine metabolism.

## Serine biosynthesis, glycerate-3P => serine (module M00020, partly present)
1) 3-Phospho-D-glycerate => 3-Phosphonooxypyruvate. 3-Phospho-D-glycerate + NAD+ <=> 3-Phosphonooxypyruvate + NADH + H+ (R01513, EC 1.1.1.95). Catalysed by D-3-phosphoglycerate dehydrogenase / 2-oxoglutarate reductase: QGN23_05305, QGN23_09065, QGN23_14815.
2) 3-Phosphonooxypyruvate => O-Phospho-L-serine. O-Phospho-L-serine + 2-Oxoglutarate <=> 3-Phosphonooxypyruvate + L-Glutamate (R04173, EC 2.6.1.52). Catalysed by phosphoserine aminotransferase: serC (QGN23_05300).
3) O-Phospho-L-serine => L-Serine. Reaction R00582. No gene is listed for this step.

## Formaldehyde assimilation, xylulose monophosphate pathway (module M00344, partly present)
1) Formaldehyde => Glycerone. Reaction R01440. No gene is listed for this step.
2) Glycerone => Glycerone phosphate. Reaction R01011. No gene is listed for this step.
3) Glycerone phosphate <=> D-Fructose 1,6-bisphosphate. D-Fructose 1,6-bisphosphate <=> Glycerone phosphate + D-Glyceraldehyde 3-phosphate (R01068, EC 4.1.2.13). Catalysed by fructose-bisphosphate aldolase, class I: QGN23_06360; fructose-bisphosphate aldolase, class II: fbaA (QGN23_09625).
4) D-Fructose 1,6-bisphosphate => D-Fructose 6-phosphate. D-Fructose 1,6-bisphosphate + H2O <=> D-Fructose 6-phosphate + Orthophosphate (R00762, EC 3.1.3.11). Catalysed by fructose-1,6-bisphosphatase I: fbp (QGN23_06965).

## Further reactions
Glycine => L-Serine. 5,10-Methylenetetrahydrofolate + Glycine + H2O <=> Tetrahydrofolate + L-Serine (R00945, EC 2.1.2.1). Catalysed by glycine hydroxymethyltransferase: glyA (QGN23_13460).
2-Phospho-D-glycerate <=> Phosphoenolpyruvate. 2-Phospho-D-glycerate <=> Phosphoenolpyruvate + H2O (R00658, EC 4.2.1.11). Catalysed by enolase 1/2/3: eno (QGN23_11820).
Phosphoenolpyruvate => Oxaloacetate. Orthophosphate + Oxaloacetate <=> H2O + Phosphoenolpyruvate + CO2 (R00345, EC 4.1.1.31). Catalysed by phosphoenolpyruvate carboxylase: QGN23_00395.
Oxaloacetate => (S)-Malate. (S)-Malate + NAD+ <=> Oxaloacetate + NADH + H+ (R00342, EC 1.1.1.37). Catalysed by malate dehydrogenase: QGN23_12915.
Acetate <=> Acetyl phosphate. ATP + Acetate <=> ADP + Acetyl phosphate (R00315, EC 2.7.2.1). Catalysed by acetate kinase: QGN23_06375.
Acetate <=> Acetyl-CoA. ATP + Acetate + CoA <=> AMP + Diphosphate + Acetyl-CoA (R00235, EC 6.2.1.1). Catalysed by acetyl-CoA synthetase: acs (QGN23_05480).
(2R)-3-Sulfolactate => 3-Sulfopyruvate. (2R)-3-Sulfolactate + NAD+ <=> 3-Sulfopyruvate + NADH + H+ (R07136, EC 1.1.1.37). Catalysed by malate dehydrogenase: QGN23_12915.
D-Fructose 6-phosphate => D-Fructose 1,6-bisphosphate. ATP + D-Fructose 6-phosphate <=> ADP + D-Fructose 1,6-bisphosphate (R00756, EC 2.7.1.11). Catalysed by 6-phosphofructokinase 1: pfkA (QGN23_14460); 6-phosphofructokinase 2: QGN23_05835.
L-Serine => 5,10-Methylenetetrahydromethanopterin. L-Serine + 5,6,7,8-Tetrahydromethanopterin <=> 5,10-Methylenetetrahydromethanopterin + Glycine + H2O (R09099, EC 2.1.2.1). Catalysed by glycine hydroxymethyltransferase: glyA.
2-Phospho-D-glycerate <=> 3-Phospho-D-glycerate (R01518, EC 5.4.2.11, 5.4.2.12). Catalysed by 2,3-bisphosphoglycerate-dependent phosphoglycerate mutase: QGN23_05820; 2,3-bisphosphoglycerate-independent phosphoglycerate mutase: gpmI (QGN23_02625).
Pyruvate => Phosphoenolpyruvate. ATP + Pyruvate + H2O <=> AMP + Phosphoenolpyruvate + Orthophosphate (R00199, EC 2.7.9.2). Catalysed by pyruvate, water dikinase: ppsA (QGN23_12885).
Trimethylamine => Trimethylamine N-oxide. Trimethylamine + NADPH + H+ + Oxygen <=> Trimethylamine N-oxide + NADP+ + H2O (R05623, EC 1.14.13.148). Catalysed by trimethylamine monooxygenase: QGN23_14245.

## Compounds on the reference map, across all species
CO2; Pyruvate; Acetyl-CoA; Acetate; Oxaloacetate; Glycine; Glyoxylate; Formate; L-Serine; Formaldehyde; Phosphoenolpyruvate; L-Tyrosine; D-Fructose 6-phosphate; Tetrahydrofolate; Glycerone phosphate; D-Glyceraldehyde 3-phosphate; Methanol; 5,10-Methylenetetrahydrofolate; (S)-Malate; Hydroxypyruvate; Glycerone; 3-Phospho-D-glycerate; D-Ribulose 5-phosphate; Methylamine; Acetyl phosphate; D-Xylulose 5-phosphate; CO; D-Glycerate; 2-Oxoadipate; D-Fructose 1,6-bisphosphate; Tyramine; Dimethylamine; Trimethylamine; Sulfoacetaldehyde; 2-Phospho-D-glycerate; Methanofuran; Coenzyme F420; Formylmethanofuran; O-Phospho-L-serine; S-Formylglutathione; N-Methyl-L-glutamate; Reduced coenzyme F420; Trimethylamine N-oxide; 5,6,7,8-Tetrahydromethanopterin; 5-Formyl-5,6,7,8-tetrahydromethanopterin; Methane; 3-Phosphonooxypyruvate; Coenzyme M; 2-(Methylthio)ethanesulfonate; 5,10-Methenyltetrahydromethanopterin; L-Malyl-CoA; 5,10-Methylenetetrahydromethanopterin; 5-Methyl-5,6,7,8-tetrahydromethanopterin; Coenzyme B; 5-Amino-6-(1-D-ribitylamino)uracil; Coenzyme M 7-mercaptoheptanoylthreonine-phosphate heterodisulfide; 3-Sulfopyruvate; D-arabino-Hex-3-ulose 6-phosphate; (2R)-O-Phospho-3-sulfolactate; (2R)-3-Sulfolactate; S-(Hydroxymethyl)glutathione; (R)-(Homo)2-citrate; 2-Oxopimelate; 2-Oxosuberate; 7-Oxoheptanoic acid; 7-Mercaptoheptanoic acid; 7-Mercaptoheptanoylthreonine; (-)-threo-Iso(homo)2-citrate; (R)-(Homo)3-citrate; (-)-threo-Iso(homo)3-citrate; 5-Methyl-H4SPT; Tetrahydrosarcinapterin; Coenzyme F420-3; Coenzyme F420-1; Coenzyme F420-0; 7,8-Didemethyl-8-hydroxy-5-deazariboflavin; (2S)-Lactyl-2-diphospho-5'-guanosine; (2S)-2-Phospholactate; cis-(Homo)2-aconitate; cis-(Homo)3-aconitate; gamma-Glutamyltyramine; (5-Formylfuran-3-yl)methyl phosphate; [5-(Aminomethyl)furan-3-yl]methyl phosphate; [5-(Aminomethyl)furan-3-yl]methyl diphosphate; (4-{4-[2-(gamma-L-Glutamylamino)ethyl]phenoxymethyl}furan-2-yl)methanamine; 5-Amino-5-(4-hydroxybenzyl)-6-(D-ribitylimino)-5,6-dihydrouracil; Dehydro coenzyme F420-0; Enolpyruvoyl-2-diphospho-5'-guanosine

## Related pathways
Glycolysis / Gluconeogenesis; Pentose phosphate pathway; Glycine, serine and threonine metabolism; Lysine biosynthesis; Glyoxylate and dicarboxylate metabolism; Other carbon fixation pathways; Riboflavin metabolism; Folate biosynthesis; Nitrogen metabolism; Sulfur metabolism
